# Photosynthesis > photorespiration > glycine decarboxylase complex > lipoamide-containing component H-protein

Organism: Lotus japonicus
Source: MapMan bin assignment (PLAZA 5.0)

Genes assigned to this bin (2):
- Lj2g0010336
- Lj4g0023080

Identifier: 1.3.4.4
Parent bin: Photosynthesis > photorespiration > glycine decarboxylase complex
